# Dapk3
Organism: Mus musculus (translated from human by orthology)
Identifier: O54784
Protein name: Death-associated protein kinase 3

Regulation collected from pathway and interaction resources:
1. Dapk3 (Death-associated protein kinase 3) activates Dapk3 [HINT, HPRD, IntAct, Kinexus, Lit-BM-17, PhosphoSite, SIGNOR, SPIKE, dbPTM, iPTMnet, phosphoELM; PMID 15001356, 18082144, 18239682, 21487036, 23146908, 26486226, 27133022, 30033129, 9488481, 15611134, 16325270, 17158456, 31693874, 15367680, 20854903]
2. Rock1 (Rho-associated protein kinase 1) activates Dapk3 [Kinexus, PhosphoSite, REACH, SIGNOR, SPIKE, Sparser, dbPTM, iPTMnet, phosphoELM; PMID 15611134, 20854903, 25769953, 25723491, 17158456, 16325270, 18239682]
3. Prkcz (Protein kinase C zeta type) acts on Dapk3 [HPRD, PhosphoPoint; PMID 12242277]
4. Ulk1 activates Dapk3 [SPIKE; PMID 21169990]
5. Foxp3 (Forkhead box protein P3) regulates transcription of Dapk3 [HTRIdb; PMID 20554955]
6. Phosphorylation at Thr180 by Dapk3 [KEA, PhosphoSite, SIGNOR, phosphoELM; PMID 15611134]
7. Phosphorylation at Thr225 by Dapk3 [KEA, PhosphoSite, SIGNOR, phosphoELM; PMID 15611134]
8. Phosphorylation at Thr265 by Rock1 [KEA, PhosphoSite, REACH, Sparser, dbPTM, phosphoELM; PMID 15611134, 25769953, 16325270, 17158456, 18239682]; Dapk3 [KEA, PhosphoSite, RLIMS-P, SIGNOR, phosphoELM; PMID 15611134, 16325270]
9. Phosphorylation at Ser301 by Dapk3 [KEA, PhosphoSite, SIGNOR, phosphoELM; PMID 15611134]
10. Phosphorylation at Ser306 by Dapk3 [KEA, PhosphoSite, SIGNOR, phosphoELM; PMID 15611134]
11. Phosphorylation at Ser313 by Dapk3 [KEA, PhosphoSite, SIGNOR, phosphoELM; PMID 15611134]
12. Binding partners, no direction known: Luzp1 [HINT, IntAct; PMID 32707033, 33961781, 35271311]; Rad21 [InnateDB, Lit-BM-17; PMID 22145905]